EMBL GEMs Enterovibrio coralii CAIM 912: Cofactor and Prosthetic Group Biosynthesis
Organism: Enterovibrio coralii CAIM 912
148 reactions and 126 genes.
The model file names no subsystems; reactions are grouped by the subsystem or pathway that their identifiers have in BiGG, VMH, KEGG or MetaCyc, so a group may be only a fragment of its pathway.

1. 4-Hydroxy-L-threonine kinase (4HTHRK), EC 2.7.1
   4-Hydroxy-L-threonine + ATP -> ADP + H+ + O-Phospho-4-hydroxy-L-threonine  (cytosol)
   Genes: WP_067420126.1

2. O-Phospho-4-hydroxy-L-threonine:2-oxoglutarate aminotransferase (OHPBAT), EC 2.6.1.52
   L-Glutamate + 2-Oxo-3-hydroxy-4-phosphobutanoate <-> 2-Oxoglutarate + O-Phospho-4-hydroxy-L-threonine  (cytosol)
   Genes: WP_067414538.1

3. 2-oxoglutarate decarboxylase (OXGDC2), EC 4.1.1.71
   2-Oxoglutarate + H+ + Thiamine diphosphate -> CO2 + Succinate semialdehyde-thiamin diphosphate anion  (cytosol)
   Genes: WP_067416243.1

4. 2-succinyl-6-hydroxy-2,4-cyclohexadiene 1-carboxylate synthase (SHCHCS2)
   Isochorismate + Succinate semialdehyde-thiamin diphosphate anion -> 2-Succinyl-6-hydroxy-2,4-cyclohexadiene-1-carboxylate + Pyruvate + Thiamine diphosphate  (cytosol)
   Genes: WP_067416243.1

5. O-succinylbenzoate-CoA synthase (SUCBZS), EC 4.2.1.113
   2-Succinyl-6-hydroxy-2,4-cyclohexadiene-1-carboxylate -> H2O + O-Succinylbenzoate  (cytosol)
   Genes: WP_067415454.1 or WP_067416248.1

6. O-succinylbenzoate-CoA ligase (SUCBZL), EC 6.2.1.26
   ATP + CoA + O-Succinylbenzoate -> AMP + Diphosphate + O-Succinylbenzoyl-CoA  (cytosol)
   Genes: WP_067416252.1

7. Naphthoate synthase (NPHS), EC 4.1.3.36
   O-Succinylbenzoyl-CoA -> CoA + 1,4-Dihydroxy-2-naphthoate  (cytosol)
   Genes: WP_067419278.1

8. 1,4-dihydroxy-2-naphthoate octaprenyltransferase (DHNAOT)
   1,4-Dihydroxy-2-naphthoate + All-trans-Octaprenyl diphosphate -> 2-Demethylmenaquinone 8 + CO2 + H+ + Diphosphate  (cytosol)
   Genes: WP_067412839.1

9. S-adenosylmethione:2-demethylmenaquinone methyltransferase (AMMQT8_2)
   2-Demethylmenaquinone 8 + S-Adenosyl-L-methionine -> S-Adenosyl-L-homocysteine + H+ + Menaquinone 8  (cytosol)
   Genes: WP_067412767.1 or WP_067413220.1

10. L-aspartate oxidase (ASPO4)
   L-Aspartate + Menaquinone 8 -> H+ + Iminoaspartate + Menaquinol 8  (cytosol)
   Genes: WP_067419611.1

11. Quinolinate synthase (QULNS), EC 2.5.1.72
   Dihydroxyacetone phosphate + Iminoaspartate -> 2 H2O + Phosphate + Quinolinate  (cytosol)
   Genes: WP_067417592.1

12. Nicotinate-nucleotide diphosphorylase (carboxylating) (NNDPR), EC 2.4.2.19
   2 H+ + 5-Phospho-alpha-D-ribose 1-diphosphate + Quinolinate -> CO2 + Nicotinate D-ribonucleotide + Diphosphate  (cytosol)
   Genes: WP_067419731.1

13. 1,4-dihydroxy-2-naphthoate octaprenyltransferase (DHNAOT4), EC 2.5.1.74
   1,4-Dihydroxy-2-naphthoate + H+ + All-trans-Octaprenyl diphosphate -> 2-Demethylmenaquinol 8 + CO2 + Diphosphate  (cytosol)
   Genes: WP_067412839.1

14. S-adenosylmethione:2-demthylmenaquinole methyltransferase (menaquinone 8) (AMMQLT8), EC 2.1.1.163
   2-Demethylmenaquinol 8 + S-Adenosyl-L-methionine -> S-Adenosyl-L-homocysteine + H+ + Menaquinol 8  (cytosol)
   Genes: WP_067413220.1

15. Thiamin pyrophosphatase (TDP), EC 3.6.1.15
   H2O + Thiamine diphosphate -> H+ + Phosphate + Thiamin monophosphate  (cytosol)
   Genes: WP_067419109.1

16. Thiamine-phosphate kinase (TMPK), EC 2.7.4.16
   ATP + Thiamin monophosphate -> ADP + Thiamine diphosphate  (cytosol)
   Genes: WP_067420043.1

17. Acidphosphatase (THMDP), EC 3.1.3.2
   2 H2O + Thiamine diphosphate -> H+ + 2 Phosphate + Thiamin  (cytosol)

18. Thiamine kinase (TMK), EC 2.7.1.89
   ATP + Thiamin -> ADP + H+ + Thiamin monophosphate  (cytosol)
   Genes: WP_067415296.1

19. 2-succinyl-5-enolpyruvyl-6-hydroxy-3-cyclohexene-1-carboxylate synthase (SEPHCHCS), EC 2.2.1.9
   2-Oxoglutarate + H+ + Isochorismate -> 2-succinyl-5-enolpyruvyl-6-hydroxy-3-cyclohexene-1-carboxylate + CO2  (cytosol)
   Genes: WP_067416243.1

20. 2-succinyl-6-hydroxy-2,4-cyclohexadiene 1-carboxylate synthase (SHCHCS3), EC 4.2.99.20
   2-succinyl-5-enolpyruvyl-6-hydroxy-3-cyclohexene-1-carboxylate -> 2-Succinyl-6-hydroxy-2,4-cyclohexadiene-1-carboxylate + Pyruvate  (cytosol)
   Genes: WP_067416245.1

21. Pyridoxine 5'-phosphate synthase (PDX5PS)
   1-deoxy-D-xylulose 5-phosphate + NAD+ + O-Phospho-4-hydroxy-L-threonine -> CO2 + H+ + 2 H2O + NADH + Pyridoxine 5'-phosphate + Phosphate  (cytosol)
   Genes: WP_067419525.1 and WP_067419618.1

22. Pyridoxine 5'-phosphate oxidase (PDX5POi), EC 1.4.3.5
   O2 + Pyridoxine 5'-phosphate -> Hydrogen peroxide + Pyridoxal 5'-phosphate  (cytosol)
   Genes: WP_067413791.1

23. D-alanine transaminase (ALATA_D2)
   D-Alanine + Pyridoxal 5'-phosphate -> Pyridoxamine 5'-phosphate + Pyruvate  (cytosol)
   Genes: WP_067414227.1 or WP_067420037.1 or (WP_067414227.1 and WP_067420037.1)

24. Pyridoxamine 5'-phosphate oxidase (PYAM5PO), EC 1.4.3.5
   H2O + O2 + Pyridoxamine 5'-phosphate -> Hydrogen peroxide + Ammonium + Pyridoxal 5'-phosphate  (cytosol)
   Genes: WP_067413791.1

25. Alanine transaminase (ALATA_L2)
   L-Alanine + Pyridoxal 5'-phosphate -> Pyridoxamine 5'-phosphate + Pyruvate  (cytosol)
   Genes: WP_067414227.1 or WP_067420037.1 or (WP_067414227.1 and WP_067420037.1)

26. Pyridoxal 5-phosphate phosphatase (PYDXPP), EC 3.1.3.74
   H2O + Pyridoxal 5'-phosphate -> Phosphate + Pyridoxal  (cytosol)
   Genes: WP_067412490.1

27. Pyridoxal kinase (PYDXK), EC 2.7.1.35
   ATP + Pyridoxal -> ADP + H+ + Pyridoxal 5'-phosphate  (cytosol)

28. 4-aminobenzoate synthase (ADCL), EC 4.1.3.38
   4-amino-4-deoxychorismate -> 4-Aminobenzoate + H+ + Pyruvate  (cytosol)
   Genes: WP_067417271.1 or WP_067417274.1

29. Dihydropteroate synthase (DHPS2), EC 2.5.1.15
   4-Aminobenzoate + 6-hydroxymethyl-dihydropterin pyrophosphate -> Dihydropteroate + Diphosphate  (cytosol)

30. Dihydrofolate synthase (DHFS), EC 6.3.2.17
   ATP + Dihydropteroate + L-Glutamate -> ADP + 7,8-Dihydrofolate + H+ + Phosphate  (cytosol)

31. Dihydrofolate reductase (DHFR), EC 1.5.1.3
   7,8-Dihydrofolate + H+ + NADPH <-> NADP+ + 5,6,7,8-Tetrahydrofolate  (cytosol)
   Genes: WP_067411431.1 or WP_067419521.1

32. 5-amino-6-(5-phosphoribosylamino)uracil reductase (APRAUR), EC 1.1.1.193
   5-Amino-6-(5'-phosphoribosylamino)uracil + H+ + NADPH -> 5-Amino-6-(5'-phosphoribitylamino)uracil + NADP+  (cytosol)

33. Pyrimidine phosphatase (PMDPHT), EC 3.1.3.-
   5-Amino-6-(5'-phosphoribitylamino)uracil + H2O -> 4-(1-D-Ribitylamino)-5-aminouracil + Phosphate  (cytosol)

34. Riboflavin synthase (RBFSa), EC 2.5.1.78
   4-(1-D-Ribitylamino)-5-aminouracil + 3,4-dihydroxy-2-butanone 4-phosphate -> 6,7-Dimethyl-8-(1-D-ribityl)lumazine + 2 H2O + Phosphate  (cytosol)
   Genes: WP_067418946.1 or WP_067420041.1

35. Riboflavin synthase (RBFSb), EC 2.5.1.9
   2 6,7-Dimethyl-8-(1-D-ribityl)lumazine -> 4-(1-D-Ribitylamino)-5-aminouracil + Riboflavin  (cytosol)
   Genes: WP_067420039.1 or WP_067420041.1

36. Flavin reductase (FLVR), EC 1.5.1.41
   H+ + NADPH + Riboflavin -> NADP+ + Reduced riboflavin  (cytosol)
   Genes: WP_067412454.1 or (WP_067419491.1 and WP_067419492.1)

37. Flavin reductase (NAD) (FLVRx), EC 1.5.1.41
   H+ + NADH + Riboflavin -> NAD+ + Reduced riboflavin  (cytosol)
   Genes: WP_067412454.1

38. Riboflavin kinase (RBFK), EC 2.7.1.26
   ATP + Riboflavin -> ADP + FMN + H+  (cytosol)
   Genes: WP_067420156.1

39. FMN adenylyltransferase (FMNAT), EC 2.7.7.2
   ATP + FMN + H+ -> FAD + Diphosphate  (cytosol)
   Genes: WP_067420156.1

40. FMN reductase (FMNRx), EC 1.5.1.42
   FMN + H+ + NADH -> Reduced FMN + NAD+  (cytosol)
   Genes: WP_067412454.1 or WP_067413035.1

41. FMN reductase (FMNRx2), EC 1.5.1.39
   FMN + H+ + NADPH -> Reduced FMN + NADP+  (cytosol)
   Genes: WP_067412454.1 or (WP_067419491.1 and WP_067419492.1)

42. Aspartate 1-decarboxylase (ASP1DC), EC 4.1.1.15
   L-Aspartate + H+ -> Beta-Alanine + CO2  (cytosol)
   Genes: WP_067418420.1

43. Pantothenate synthase (PANTS), EC 6.3.2.1
   Beta-Alanine + ATP + (R)-Pantoate -> AMP + H+ + (R)-Pantothenate + Diphosphate  (cytosol)
   Genes: WP_067419747.1

44. Pantothenate kinase (PNTK), EC 2.7.1.33
   ATP + (R)-Pantothenate -> D-4'-Phosphopantothenate + ADP + H+  (cytosol)
   Genes: WP_067420196.1

45. Phosphopantothenate-cysteine ligase (PPNCL2), EC 6.3.2.5
   D-4'-Phosphopantothenate + CTP + L-Cysteine -> N-((R)-4-Phosphopantothenoyl)-L-cysteine + CMP + H+ + Diphosphate  (cytosol)
   Genes: WP_067412638.1

46. Phosphopantothenoylcysteine decarboxylase (PPCDC), EC 4.1.1.36
   N-((R)-4-Phosphopantothenoyl)-L-cysteine + H+ -> CO2 + Pantetheine 4'-phosphate  (cytosol)
   Genes: WP_067412638.1

47. Pantetheine-phosphate adenylyltransferase (PTPATi), EC 2.7.7.3
   ATP + H+ + Pantetheine 4'-phosphate -> Dephospho-CoA + Diphosphate  (cytosol)
   Genes: WP_067412822.1

48. Dephospho-CoA kinase (DPCOAK), EC 2.7.1.24
   ATP + Dephospho-CoA -> ADP + CoA + H+  (cytosol)
   Genes: WP_067419727.1

49. L-aspartate oxidase (ASPO3)
   L-Aspartate + Ubiquinone-8 -> H+ + Iminoaspartate + Ubiquinol-8  (cytosol)
   Genes: WP_067419611.1

50. L-aspartate oxidase (ASPO5), EC 1.5.99
   L-Aspartate + Fumarate -> H+ + Iminoaspartate + Succinate  (cytosol)
   Genes: WP_067419611.1

51. L-aspartate oxidase (ASPO6), EC 1.4.3.16
   L-Aspartate + O2 -> H+ + Hydrogen peroxide + Iminoaspartate  (cytosol)
   Genes: WP_067419611.1

52. Biotin synthase (ala-L producing) (BTS2)
   L-Cysteine + Dethiobiotin -> L-Alanine + Biotin + 2 H+  (cytosol)
   Genes: WP_067417623.1

53. Biotin synthase (BTS3r), EC 2.8.1.6
   Dethiobiotin + 2 Sulfur <-> Biotin + Hydrogen sulfide  (cytosol)

54. Biotin synthase (BTS4), EC 2.8.1.6
   S-Adenosyl-L-methionine + Dethiobiotin + Sulfur -> Biotin + 5'-Deoxyadenosine + H+ + L-Methionine  (cytosol)
   Genes: WP_067417623.1

55. 5'-deoxyadenosine nuclosidase (5DOAN)
   5'-Deoxyadenosine + H2O -> 5'-deoxyribose + Adenine  (cytosol)
   Genes: WP_067420117.1

56. Cobinamide adenyltransferase (CBIAT), EC 2.5.1.17
   ATP + Cobinamide + H+ <-> Adenosyl cobinamide + Inorganic triphosphate  (cytosol)
   Genes: WP_067414466.1

57. Cob(I)alamin adenosyltransferase (CBLAT), EC 2.5.1.17
   ATP + Cob(I)alamin + H+ <-> Adenosylcobalamin + Inorganic triphosphate  (cytosol)
   Genes: WP_067414466.1

58. Cobinamide adenyltransferase (CBIAT_DELETE)
   ATP + Cobinamide + H2O -> Adenosyl cobinamide + Phosphate + Diphosphate  (cytosol)
   Genes: WP_067414466.1

59. Cob(I)alamin adenosyltransferase (CBLAT_DELETE), EC 2.5.1.17
   ATP + Cob(I)alamin + H2O -> Adenosylcobalamin + Phosphate + Diphosphate  (cytosol)
   Genes: WP_067414466.1

60. Cyclic pyranopterin monophosphate synthase (CPMPS), EC 4.1.99.18
   GTP + H2O -> Cyclic pyranopterin monophosphate + Diphosphate  (cytosol)
   Genes: WP_067414362.1 and WP_067414634.1

61. Molybdopterin synthase (MPTS)
   Cyclic pyranopterin monophosphate + Cu2+ + 2 MoaD Protein with thiocarboxylate -> 5 H+ + 2 MoaD Protein with carboxylate + Molybdopterin  (cytosol)
   Genes: WP_067414366.1 and WP_067414370.1

62. Molybdopterin synthase sulfurylase (MPTSS)
   ATP + H+ + MoaD Protein with carboxylate -> MoaD Protein with bound AMP + Diphosphate  (cytosol)
   Genes: WP_067417406.1 or WP_067418112.1

63. MoaD sulfuration (nadh, assumed) (MOADSUx)
   IscS with bound sulfur + MoaD Protein with bound AMP + NADH -> AMP + IscS sulfur acceptor protein + MoaD Protein with thiocarboxylate + NAD+  (cytosol)
   Genes: WP_067414366.1 and WP_067420016.1

64. ISC Cysteine desulfuration (ICYSDS)
   L-Cysteine + IscS sulfur acceptor protein -> L-Alanine + IscS with bound sulfur  (cytosol)
   Genes: WP_067420016.1

65. ISC [2Fe-2S] regeneration (I2FE2SR)
   [2Fe-1S] desulfurated iron-sulfur cluster + IscS with bound sulfur + IscU scaffold protein -> 4 H+ + IscS sulfur acceptor protein + IscU with bound [2Fe-2S] cluster  (cytosol)
   Genes: WP_067420016.1 and WP_067420017.1

66. ISC [2Fe-2S] Synthesis II (I2FE2SS2)
   FADH2 + 2 Fe2+ + 2 IscS with bound sulfur + IscU with bound [2Fe-2S] cluster -> FAD + 6 H+ + 2 IscS sulfur acceptor protein + IscU with two bound [2Fe-2S] clusters  (cytosol)
   Genes: WP_067413265.1 and WP_067420016.1 and WP_067420017.1

67. ISC [4Fe-4S] Reduction (I4FE4SR)
   FADH2 + 2 H+ + IscU with two bound [2Fe-2S] clusters -> FAD + IscU with bound [4Fe-4S] cluster  (cytosol)
   Genes: WP_067420017.1

68. ISC [4Fe-4S] Transfer (I4FE4ST)
   4 H+ + IscU with bound [4Fe-4S] cluster -> [4Fe-4S] iron-sulfur cluster + IscU scaffold protein  (cytosol)
   Genes: WP_067420017.1 and WP_067420018.1

69. Lipoate synthase (LIPOS)
   [4Fe-4S] iron-sulfur cluster + 2 S-Adenosyl-L-methionine + H+ + NAD+ + Octanoate (protein bound) -> [2Fe-2S] iron-sulfur cluster + 2 5'-Deoxyadenosine + 2 Fe2+ + Lipoate (protein bound) + 2 L-Methionine + NADH  (cytosol)

70. Biotin synthase (BTS5)
   [2Fe-2S] iron-sulfur cluster + S-Adenosyl-L-methionine + Dethiobiotin -> [2Fe-1S] desulfurated iron-sulfur cluster + Biotin + 5'-Deoxyadenosine + H+ + L-Methionine  (cytosol)
   Genes: WP_067417623.1

71. Ferrochelatase (FCLT), EC 4.99.1.1
   Fe2+ + Protoporphyrin -> 2 H+ + Protoheme  (cytosol)
   Genes: WP_067416324.1

72. Sirohydrochlorin ferrochelatase (SHCHF), EC 4.99.1.4
   Fe2+ + Sirohydrochlorin -> 3 H+ + Siroheme  (cytosol)
   Genes: WP_083539491.1

73. ISC [2Fe-2S] Transfer (I2FE2ST)
   4 H+ + IscU with bound [2Fe-2S] cluster -> [2Fe-2S] iron-sulfur cluster + IscU scaffold protein  (cytosol)
   Genes: WP_067420017.1 and WP_067420018.1

74. Thiazole phosphate synthesis (THZPSN3)
   ATP + Dehydroglycine + 1-deoxy-D-xylulose 5-phosphate + H+ + IscS with bound sulfur + NADPH -> 4-Methyl-5-(2-phosphoethyl)-thiazole + AMP + CO2 + 2 H2O + IscS sulfur acceptor protein + NADP+ + Diphosphate  (cytosol)

75. Thiamine-phosphate diphosphorylase (TMPPP), EC 2.5.1.3
   2-Methyl-4-amino-5-hydroxymethylpyrimidine diphosphate + 4-Methyl-5-(2-phosphoethyl)-thiazole + H+ -> Diphosphate + Thiamin monophosphate  (cytosol)
   Genes: WP_067416737.1

76. Molybdopterin adenylyltransferase (MPTAT), EC 2.7.7.75
   ATP + H+ + Molybdopterin -> Adenylated molybdopterin + Diphosphate  (cytosol)
   Genes: WP_067414358.1

77. Bis-molybdenum cofactor synthase (BMOCOS)
   Molybdenum cofactor + Adenylated molybdopterin -> AMP + Bis-molybdenum cofactor + Cu2+  (cytosol)
   Genes: WP_067417409.1

78. Bis-molybdopterin guanine dinucleotide synthase (single GDP) (BMOGDS1)
   Bis-molybdenum cofactor + GTP + H+ -> Bis-molybdopterin mono-guanine dinucleotide + Diphosphate  (cytosol)
   Genes: WP_067416460.1 or WP_067416482.1

79. Bis-molybdopterin guanine dinucleotide synthase (BMOGDS2)
   Bis-molybdopterin mono-guanine dinucleotide + GTP + H+ -> Bis-molybdopterin guanine dinucleotide + Diphosphate  (cytosol)
   Genes: WP_067416460.1 or WP_067416482.1

80. Molybdenum cofactor synthase (MOCOS)
   2 H+ + Molybdate + Adenylated molybdopterin -> AMP + Cu2+ + H2O + Molybdenum cofactor  (cytosol)
   Genes: WP_067417409.1

81. 3,4-Dihydroxy-2-butanone-4-phosphate synthase (DB4PS), EC 4.1.99.12
   D-Ribulose 5-phosphate -> 3,4-dihydroxy-2-butanone 4-phosphate + Formate + H+  (cytosol)
   Genes: WP_067411704.1 or WP_067418407.1 or WP_067420040.1

82. 1-hydroxy-2-methyl-2-(E)-butenyl 4-diphosphate reductase (dmpp) (DMPPS), EC 1.17.1.2
   H+ + 1-hydroxy-2-methyl-2-(E)-butenyl 4-diphosphate + NADH -> Dimethylallyl diphosphate + H2O + NAD+  (cytosol)
   Genes: WP_067414551.1 or WP_067420160.1

83. Dimethylallyltranstransferase (DMATT), EC 2.5.1.1
   Dimethylallyl diphosphate + Isopentenyl diphosphate -> Geranyl diphosphate + Diphosphate  (cytosol)
   Genes: WP_067420044.1

84. Geranyltranstransferase (GRTT), EC 2.5.1.10
   Geranyl diphosphate + Isopentenyl diphosphate -> Farnesyl diphosphate + Diphosphate  (cytosol)
   Genes: WP_067420044.1

85. Octaprenyl pyrophosphate synthase (OCTDPS), EC 2.5.1.90
   Farnesyl diphosphate + 5 Isopentenyl diphosphate -> All-trans-Octaprenyl diphosphate + 5 Diphosphate  (cytosol)
   Genes: WP_067419518.1

86. Hydroxybenzoate octaprenyltransferase (HBZOPT), EC 2.5.1.39
   4-Hydroxybenzoate + All-trans-Octaprenyl diphosphate -> 3-Octaprenyl-4-hydroxybenzoate + Diphosphate  (cytosol)

87. Octaprenyl-hydroxybenzoate decarboxylase (OPHBDC), EC 4.1.1.98
   3-Octaprenyl-4-hydroxybenzoate + H+ -> 2-Octaprenylphenol + CO2  (cytosol)
   Genes: WP_067412451.1

88. 2-Octaprenylphenol hydroxylase (OPHHX)
   2-Octaprenylphenol + 0.5 O2 -> 2-Octaprenyl-6-hydroxyphenol  (cytosol)
   Genes: WP_067413224.1

89. Isopentenyl-diphosphate D-isomerase (IPDDI), EC 5.3.3.2
   Isopentenyl diphosphate <-> Dimethylallyl diphosphate  (cytosol)
   Genes: WP_067419597.1

90. 1-Deoxy-D-xylulose kinase (DXYLK), EC 2.7.1
   ATP + 1-deoxy-D-xylulose -> ADP + 1-deoxy-D-xylulose 5-phosphate + H+  (cytosol)

91. 1-deoxy-D-xylulose reductoisomerase (DXPRIi), EC 1.1.1.267
   1-deoxy-D-xylulose 5-phosphate + H+ + NADPH -> 2-C-methyl-D-erythritol 4-phosphate + NADP+  (cytosol)
   Genes: WP_067418206.1

92. 2-C-methyl-D-erythritol 4-phosphate cytidylyltransferase (MEPCT), EC 2.7.7.60
   2-C-methyl-D-erythritol 4-phosphate + CTP + H+ -> 4-(cytidine 5'-diphospho)-2-C-methyl-D-erythritol + Diphosphate  (cytosol)

93. 4-(cytidine 5'-diphospho)-2-C-methyl-D-erythritol kinase (CDPMEK), EC 2.7.1.148
   4-(cytidine 5'-diphospho)-2-C-methyl-D-erythritol + ATP -> 2-phospho-4-(cytidine 5'-diphospho)-2-C-methyl-D-erythritol + ADP + H+  (cytosol)
   Genes: WP_067419792.1

94. 2-C-methyl-D-erythritol 2,4-cyclodiphosphate synthase (MECDPS), EC 4.6.1.12
   2-phospho-4-(cytidine 5'-diphospho)-2-C-methyl-D-erythritol -> 2-C-methyl-D-erythritol 2,4-cyclodiphosphate + CMP  (cytosol)
   Genes: WP_067419642.1

95. Thiazole phosphate synthesis (THZPSN)
   ATP + L-Cysteine + 1-deoxy-D-xylulose 5-phosphate + L-Tyrosine -> 4-Methyl-5-(2-phosphoethyl)-thiazole + L-Alanine + AMP + CO2 + H+ + H2O + Diphosphate + 4-Hydroxy-benzyl alcohol  (cytosol)
   Genes: WP_067420043.1

96. Erythrose 4-phosphate dehydrogenase (E4PD), EC 1.2.1.72
   D-Erythrose 4-phosphate + H2O + NAD+ <-> 4-Phospho-D-erythronate + 2 H+ + NADH  (cytosol)
   Genes: WP_067416519.1 or WP_067419600.1 or WP_067419913.1

97. Erythronate 4-phosphate (4per) dehydrogenase (PERD), EC 1.1.1.290
   4-Phospho-D-erythronate + NAD+ <-> H+ + NADH + 2-Oxo-3-hydroxy-4-phosphobutanoate  (cytosol)
   Genes: WP_067416075.1

98. FAD reductase (FADRx), EC 1.5.1.45
   FAD + H+ + NADH -> FADH2 + NAD+  (cytosol)
   Genes: WP_067412454.1

99. FAD reductase (FADRx2), EC 1.5.1.45
   FAD + H+ + NADPH -> FADH2 + NADP+  (cytosol)
   Genes: WP_067419491.1 and WP_067419492.1

100. Fe(III) reduction (FE3Ri)
   FADH2 + 2 Fe3+ -> FAD + 2 Fe2+ + 2 H+  (cytosol)
   Genes: WP_067412454.1

101. GDP diphosphokinase (GDPDPK), EC 2.7.6.5
   ATP + GDP -> AMP + H+ + Guanosine 3',5'-bis(diphosphate)  (cytosol)
   Genes: WP_067419626.1

102. Guanosine-3',5'-bis(diphosphate) 3'-diphosphatase (PPGPPDP), EC 3.1.7.2
   H2O + Guanosine 3',5'-bis(diphosphate) -> GDP + Diphosphate  (cytosol)

103. Gamma-glutamylcysteine synthetase (GLUCYS), EC 6.3.2.2
   ATP + L-Cysteine + L-Glutamate -> ADP + Gamma-L-Glutamyl-L-cysteine + H+ + Phosphate  (cytosol)
   Genes: WP_067410147.1

104. Glutathione synthetase (GTHS), EC 6.3.2.3
   ATP + Gamma-L-Glutamyl-L-cysteine + Glycine -> ADP + Reduced glutathione + H+ + Phosphate  (cytosol)
   Genes: WP_067419777.1

105. Formaldehyde glutathione ligase (spontaneous) (FALGTHLs), EC 4.4.1.22
   Formaldehyde + Reduced glutathione <-> Hydroxymethylglutathione  (cytosol)
   Genes: none (spontaneous)

106. Formaldehyde dehydrogenase (FALDH2), EC 1.1.1, 1.1.1.284
   Hydroxymethylglutathione + NAD+ <-> S-Formylglutathione + H+ + NADH  (cytosol)

107. S-Formylglutathione hydralase (SFGTHi), EC 3.1.2.12
   S-Formylglutathione + H2O -> Formate + Reduced glutathione + H+  (cytosol)
   Genes: WP_067416907.1 or WP_067420031.1

108. Glutathione oxidoreductase (GTHOr), EC 1.8.1.7
   Oxidized glutathione + H+ + NADPH <-> 2 Reduced glutathione + NADP+  (cytosol)

109. GTP cyclohydrolase I (GTPCI), EC 3.5.4.16
   GTP + H2O -> 2-Amino-4-hydroxy-6-(erythro-1,2,3-trihydroxypropyl)dihydropteridine triphosphate + Formate + H+  (cytosol)
   Genes: WP_067417412.1

110. Dihydroneopterin triphosphate pyrophosphatase (DNTPPA), EC 3.6.1.67
   2-Amino-4-hydroxy-6-(erythro-1,2,3-trihydroxypropyl)dihydropteridine triphosphate + H2O -> Dihydroneopterin monophosphate + H+ + Diphosphate  (cytosol)
   Genes: WP_067410875.1 or WP_067413303.1 or WP_067419153.1 or WP_067419725.1 or WP_067420147.1

111. Dihydroneopterin monophosphate dephosphorylase (DNMPPA), EC 3.6.1.-
   Dihydroneopterin monophosphate + H2O -> Dihydroneopterin + Phosphate  (cytosol)
   Genes: WP_067413303.1 or WP_067419109.1 or WP_067419153.1 or WP_067420147.1

112. Dihydroneopterin aldolase reversible (DHNPA2r), EC 4.1.2.25
   Dihydroneopterin <-> 6-hydroxymethyl dihydropterin + Glycolaldehyde  (cytosol)

113. 6-hydroxymethyl-dihydropterin pyrophosphokinase (HPPK2), EC 2.7.6.3
   6-hydroxymethyl dihydropterin + ATP -> 6-hydroxymethyl-dihydropterin pyrophosphate + AMP + H+  (cytosol)
   Genes: WP_067419564.1 or WP_067419749.1

114. GTP diphosphokinase (GTPDPK), EC 2.7.6.5
   ATP + GTP -> AMP + Guanosine 3'-diphosphate 5'-triphosphate + H+  (cytosol)
   Genes: WP_067411046.1 or WP_067419626.1

115. Guanosine-5'-triphosphate,3'-diphosphate diphosphatase (GTPDPDP), EC 3.6.1.40
   Guanosine 3'-diphosphate 5'-triphosphate + H2O -> H+ + Phosphate + Guanosine 3',5'-bis(diphosphate)  (cytosol)
   Genes: WP_067412439.1

116. Hydroxyethylthiazole kinase (HETZK), EC 2.7.1.50
   4-Methyl-5-(2-hydroxyethyl)-thiazole + ATP -> 4-Methyl-5-(2-phosphoethyl)-thiazole + ADP + H+  (cytosol)
   Genes: WP_067416739.1

117. Hydroxymethylpyrimidine kinase (ATP) (HMPK1), EC 2.7.1.49
   4-Amino-5-hydroxymethyl-2-methylpyrimidine + ATP -> 4-Amino-2-methyl-5-phosphomethylpyrimidine + ADP + H+  (cytosol)
   Genes: WP_067416737.1

118. Phosphomethylpyrimidine kinase (PMPK), EC 2.7.4.7
   4-Amino-2-methyl-5-phosphomethylpyrimidine + ATP -> 2-Methyl-4-amino-5-hydroxymethylpyrimidine diphosphate + ADP  (cytosol)
   Genes: WP_067416737.1

119. 2-Methyl-4-amino-5-hydroxymethylpyrimidine diphosphatase (2MAHMP)
   2-Methyl-4-amino-5-hydroxymethylpyrimidine diphosphate + H2O -> 4-Amino-2-methyl-5-phosphomethylpyrimidine + H+ + Phosphate  (cytosol)
   Genes: WP_067419109.1

120. Isochorismate synthase (ICHORS), EC 5.4.4.2
   Chorismate <-> Isochorismate  (cytosol)
   Genes: WP_067417516.1

121. 1-hydroxy-2-methyl-2-(E)-butenyl 4-diphosphate reductase (ipdp) (IPDPS), EC 1.17.1.2
   H+ + 1-hydroxy-2-methyl-2-(E)-butenyl 4-diphosphate + NADH -> H2O + Isopentenyl diphosphate + NAD+  (cytosol)
   Genes: WP_067414551.1 or WP_067420160.1

122. Lipoyl(octanoyl) transferase (LIPOCT)
   H+ + Octanoyl-ACP (n-C8:0ACP) -> Acyl carrier protein + Octanoate (protein bound)  (cytosol)
   Genes: WP_067420076.1

123. 3-methyl-2-oxobutanoate hydroxymethyltransferase (MOHMT), EC 2.1.2.11
   3-Methyl-2-oxobutanoate + H2O + 5,10-Methylenetetrahydrofolate -> 2-Dehydropantoate + 5,6,7,8-Tetrahydrofolate  (cytosol)
   Genes: WP_067419748.1

124. 2-dehydropantoate 2-reductase (DPR), EC 1.1.1.169
   2-Dehydropantoate + H+ + NADPH -> NADP+ + (R)-Pantoate  (cytosol)
   Genes: WP_067412400.1 or WP_067420051.1

125. NAD diphosphatase (NADDP), EC 3.6.1.9
   H2O + NAD+ -> AMP + 2 H+ + NMN  (cytosol)
   Genes: WP_067415816.1 or WP_067419395.1

126. Nicotinamide-nucleotide adenylyltransferase (NMNAT), EC 2.7.7.18
   ATP + H+ + NMN -> NAD+ + Diphosphate  (cytosol)
   Genes: WP_067411055.1

127. NAD kinase (NADK), EC 2.7.1.23
   ATP + NAD+ -> ADP + H+ + NADP+  (cytosol)
   Genes: WP_067413178.1

128. NAD nucleosidase (NADN), EC 3.5.1.-
   H2O + NAD+ -> ADPribose + H+ + Nicotinamide  (cytosol)

129. Nicotinamidase (NNAM), EC 3.5.1.19
   H2O + Nicotinamide -> Nicotinate + Ammonium  (cytosol)
   Genes: WP_067410029.1 or WP_067418771.1 or WP_067420192.1

130. Nicotinic acid mononucleotide pyrophosphorylase (NAMNPP), EC 6.3.4.21
   ATP + H2O + Nicotinate + 5-Phospho-alpha-D-ribose 1-diphosphate -> ADP + Nicotinate D-ribonucleotide + Phosphate + Diphosphate  (cytosol)
   Genes: WP_067419217.1

131. NAD synthase (nh3) (NADS1), EC 6.3.1.5
   ATP + Deamino-NAD+ + Ammonium -> AMP + H+ + NAD+ + Diphosphate  (cytosol)
   Genes: WP_067411051.1

132. Nmn hydrolysis (NMNR), EC 3.1.3.5
   H2O + NMN -> Phosphate + N Ribosylnicotinamide C11H15N2O5  (extracellular space)
   Genes: WP_067417419.1 or WP_067419492.1

133. Octanoate non-lipoylated apo domain ligase (OCTNLL)
   ATP + H+ + Octanoate (n-C8:0) -> AMP + Octanoate (protein bound) + Diphosphate  (cytosol)
   Genes: WP_067419959.1

134. Ribosylnicotinamide kinase (RNMK), EC 2.7.1.22
   ATP + N Ribosylnicotinamide C11H15N2O5 -> ADP + H+ + NMN  (cytosol)
   Genes: WP_067413574.1

135. Tyrosine lyase (TYRL), EC 4.1.99.19
   S-Adenosyl-L-methionine + NADPH + L-Tyrosine -> P-Cresol + 5'-Deoxyadenosine + Dehydroglycine + H+ + L-Methionine + NADP+  (cytosol)
   Genes: WP_067413202.1

136. Coproporphyrinogen oxidase (O2 required) (CPPPGO), EC 1.3.3.3
   Coproporphyrinogen III + 2 H+ + O2 -> 2 CO2 + 2 H2O + Protoporphyrinogen IX  (cytosol)
   Genes: WP_067411096.1 or WP_067417742.1

137. Protoporphyrinogen oxidase (aerobic) (PPPGO), EC 1.3.3.4
   1.5 O2 + Protoporphyrinogen IX -> 3 H2O + Protoporphyrin  (cytosol)
   Genes: WP_067409969.1 or WP_067416094.1 or WP_067419796.1

138. Protoporphyrinogen oxidase (anaerobic) (PPPGO3), EC 1.3.3.4
   3 Fumarate + Protoporphyrinogen IX -> Protoporphyrin + 3 Succinate  (cytosol)
   Genes: WP_067409969.1

139. Oxygen Independent coproporphyrinogen-III oxidase (CPPPGO2), EC 1.3.99.22
   2 S-Adenosyl-L-methionine + Coproporphyrinogen III -> 2 CO2 + 2 5'-Deoxyadenosine + 2 L-Methionine + Protoporphyrinogen IX  (cytosol)
   Genes: WP_067413329.1 or WP_067419767.1

140. Glutamate-1-semialdehyde aminotransferase (G1SAT), EC 5.4.3.8
   L-Glutamate 1-semialdehyde <-> 5-Amino-4-oxopentanoate  (cytosol)
   Genes: WP_067420107.1

141. Porphobilinogen synthase (PPBNGS), EC 4.2.1.24
   2 5-Amino-4-oxopentanoate -> H+ + 2 H2O + Porphobilinogen  (cytosol)

142. Hydroxymethylbilane synthase (HMBS), EC 4.3.1.8
   H2O + 4 Porphobilinogen -> Hydroxymethylbilane + 4 Ammonium  (cytosol)
   Genes: WP_067413257.1

143. Uroporphyrinogen-III synthase (UPP3S), EC 4.2.1.75
   Hydroxymethylbilane -> H2O + Uroporphyrinogen III  (cytosol)
   Genes: WP_067413253.1

144. Uroporphyrinogen methyltransferase (UPP3MT), EC 2.1.1.107
   2 S-Adenosyl-L-methionine + Uroporphyrinogen III -> 2 S-Adenosyl-L-homocysteine + Dihydrosirohydrochlorin + H+  (cytosol)
   Genes: WP_067413250.1 or WP_083539491.1

145. Sirohydrochlorin dehydrogenase (NAD) (SHCHD2), EC 1.3.1.76
   Dihydrosirohydrochlorin + NAD+ -> H+ + NADH + Sirohydrochlorin  (cytosol)
   Genes: WP_083539491.1

146. Uroporphyrinogen decarboxylase (uroporphyrinogen III) (UPPDC1), EC 4.1.1.37
   4 H+ + Uroporphyrinogen III -> 4 CO2 + Coproporphyrinogen III  (cytosol)
   Genes: WP_067419397.1

147. Glutamyl-tRNA reductase (GLUTRR), EC 1.2.1.70
   L-Glutamyl-tRNA(Glu) + H+ + NADPH -> L-Glutamate 1-semialdehyde + NADP+ + TRNA (Glu)  (cytosol)
   Genes: WP_067419794.1

148. Glutamyl-tRNA synthetase (GLUTRS), EC 6.1.1.24
   ATP + L-Glutamate + TRNA (Glu) -> AMP + L-Glutamyl-tRNA(Glu) + Diphosphate  (cytosol)
   Genes: WP_067415834.1